# Cell cycle organisation > cell cycle control > cyclin-dependent regulation > cyclin-dependent protein kinase inhibitor activities > inhibitor (KRP/ICK)

Organism: Allium sativum
Source: MapMan bin assignment (PLAZA 5.0)

Genes assigned to this bin (3):
- Asa2G04893
- Asa4G01717
- Asa8G05334

Identifier: 13.1.1.3.1
Parent bin: Cell cycle organisation > cell cycle control > cyclin-dependent regulation > cyclin-dependent protein kinase inhibitor activities
